1336250.3 (emmamglass/ProbioticsAndWomensHealth): Sphingolipid metabolism
Organism: Hallella seregens ATCC 51272
6 reactions and 31 genes.
The model file names no subsystems; reactions are grouped by the subsystem or pathway that their identifiers have in BiGG, VMH, KEGG or MetaCyc, so a group may be only a fragment of its pathway.
Identifiers like alus:STSP2_02529 are KEGG genes, often of other species, which seem to stand in for this genome's matching genes.

1. R06099, EC 3.2.1.23
   LacCer + H2O <-> alpha-D-Galactose + Glucocerebroside  (cytosol)
   Genes: alus:STSP2_02529 or bsa:Bacsa_0882 or pdt:Prede_1157 or aex:Astex_3400 or pbk:Back11_57910 or lrs:PX52LOC_03356 or pdt:Prede_1042 or pdt:Prede_0791 or hyg:AUC43_09430 or ttf:THTE_2820 or nko:Niako_3555 or pru:PRU_0692 or psn:Pedsa_3402 or pdt:Prede_1721 or fgg:FSB75_17425

2. D-galactosyl-N-acylsphingosine galactohydrolase, EC 3.2.1.46
   H2O + Cerebroside <-> Ceramide + alpha-D-Galactose  (cytosol)
   Genes: wfu:AXE80_06115

3. D-Glucosyl-N-acylsphingosine glucohydrolase, EC 3.2.1.45
   H2O + Glucocerebroside <-> Ceramide + ALPHA-D-GLUCOSE  (cytosol)
   Genes: now:GBF35_12415 or muh:HYN43_024240

4. Digalactosylceramide galactohydrolase, EC 3.2.1.22
   Digalactosylceramide + H2O <-> Cerebroside + beta D-Galactose  (cytosol)
   Genes: gfl:GRFL_2271 or pdt:Prede_2024 or bxy:BXY_26070 or pdt:Prede_1618 or pdt:Prede_1307 or alq:C7Y71_002135 or bcac:CGC64_04690 or scn:Solca_0509 or pdt:Prede_1308 or pdt:Prede_1617

5. Sulfatide sulfohydrolase, EC 3.1.6.1, 3.1.6.8
   Sulfatide + H2O <-> Sulfate + H+ + Cerebroside  (cytosol)
   Genes: nko:Niako_0189

6. Acylneuraminyl hydrolase, EC 3.2.1.18
   5-acetamido-3,5-dideoxy-D-glycero-beta-D-galacto-non-2-ulopyranosonate + Cerebroside <-> GM4 + H2O  (cytosol)
   Genes: pdt:Prede_1036 or scya:EJ357_01525

Genes: alus:STSP2_02529, bsa:Bacsa_0882, pdt:Prede_1157, aex:Astex_3400, pbk:Back11_57910, lrs:PX52LOC_03356, pdt:Prede_1042, pdt:Prede_0791, hyg:AUC43_09430, ttf:THTE_2820, nko:Niako_3555, pru:PRU_0692, psn:Pedsa_3402, pdt:Prede_1721, fgg:FSB75_17425, gfl:GRFL_2271, pdt:Prede_2024, bxy:BXY_26070, pdt:Prede_1618, pdt:Prede_1307, alq:C7Y71_002135, bcac:CGC64_04690, scn:Solca_0509, pdt:Prede_1308, pdt:Prede_1617, nko:Niako_0189, now:GBF35_12415, muh:HYN43_024240, pdt:Prede_1036, scya:EJ357_01525, wfu:AXE80_06115